Organism: Stenotrophomonas beteli. Proteins placed by automatic annotation (unreviewed entries).

Sub-pathway: 1-deoxy-D-xylulose 5-phosphate from D-glyceraldehyde 3-phosphate and pyruvate
Step 1 of 1: 1-deoxy-D-xylulose-5-phosphate synthase (EC 2.2.1.7). Genes: dxs (ARC23_04340, A0A0R0BF47)
  D-glyceraldehyde 3-phosphate + pyruvate + H(+) = 1-deoxy-D-xylulose 5-phosphate + CO2 [RHEA:12605]

Pathway: 1-deoxy-D-xylulose 5-phosphate biosynthesis (metabolic intermediate biosynthesis) in Stenotrophomonas beteli.
